Isopentenyl diphosphate biosynthesis via DXP pathway in Herbaspirillum aquaticum

Class: Isoprenoid biosynthesis. Proteins placed by automatic annotation (unreviewed entries).

Sub-pathway: isopentenyl diphosphate from 1-deoxy-D-xylulose 5-phosphate
Step 1 of 6: 1-deoxy-D-xylulose-5-phosphate reductoisomerase (EC 1.1.1.267). Genes: dxr (CEJ45_03700, A0A225SYN4)
  2-C-methyl-D-erythritol 4-phosphate + NADP(+) = 1-deoxy-D-xylulose 5-phosphate + NADPH + H(+) [RHEA:13717]
Step 2 of 6: 2-C-methyl-D-erythritol 4-phosphate cytidylyltransferase (EC 2.7.7.60). Genes: ispD (CEJ45_00490, A0A225T3C7)
  2-C-methyl-D-erythritol 4-phosphate + CTP + H(+) = 4-CDP-2-C-methyl-D-erythritol + diphosphate [RHEA:13429]
Step 3 of 6: 4-(cytidine 5'-diphospho)-2-C-methyl-D-erythritol kinase (EC 2.7.1.148). Genes: ispE (CEJ45_16365, A0A225SR49)
  4-CDP-2-C-methyl-D-erythritol + ATP = 4-CDP-2-C-methyl-D-erythritol 2-phosphate + ADP + H(+) [RHEA:18437]
Step 4 of 6: 2-C-methyl-D-erythritol 2,4-cyclodiphosphate synthase (EC 4.6.1.12). Genes: ispF (CEJ45_00485, A0A225SZF0)
  4-CDP-2-C-methyl-D-erythritol 2-phosphate = 2-C-methyl-D-erythritol 2,4-cyclic diphosphate + CMP [RHEA:23864]
Step 5 of 6: (E)-4-hydroxy-3-methylbut-2-enyl-diphosphate synthase (flavodoxin) (EC 1.17.7.3). Genes: ispG (CEJ45_00845, A0A225SZA8)
  (2E)-4-hydroxy-3-methylbut-2-enyl diphosphate + oxidized [flavodoxin] + H2O + 2 H(+) = 2-C-methyl-D-erythritol 2,4-cyclic diphosphate + reduced [flavodoxin] [RHEA:43604]
Step 6 of 6: 4-hydroxy-3-methylbut-2-enyl diphosphate reductase (EC 1.17.7.4). Genes: ispH (CEJ45_11230, A0A225ST66)
  dimethylallyl diphosphate + 2 oxidized [2Fe-2S]-[ferredoxin] + H2O = (2E)-4-hydroxy-3-methylbut-2-enyl diphosphate + 2 reduced [2Fe-2S]-[ferredoxin] + 2 H(+) [RHEA:24825]
  isopentenyl diphosphate + 2 oxidized [2Fe-2S]-[ferredoxin] + H2O = (2E)-4-hydroxy-3-methylbut-2-enyl diphosphate + 2 reduced [2Fe-2S]-[ferredoxin] + 2 H(+) [RHEA:24488]
